L-histidine biosynthesis in Thorsellia anophelis DSM 18579

Class: Amino-acid biosynthesis. Proteins placed by automatic annotation (unreviewed entries).

Sub-pathway: L-histidine from 5-phospho-alpha-D-ribose 1-diphosphate
Step 1 of 9: ATP phosphoribosyltransferase (EC 2.4.2.17). Genes: hisG (SAMN02583745_02548, A0A1I0EYL3)
  1-(5-phospho-beta-D-ribosyl)-ATP + diphosphate = 5-phospho-alpha-D-ribose 1-diphosphate + ATP [RHEA:18473]
Step 3 of 9: phosphoribosyl-AMP cyclohydrolase (EC 3.5.4.19); phosphoribosyl-ATP diphosphatase (EC 3.6.1.31). Genes: hisI (SAMN02583745_02411, A0A1I0EIJ8)
  1-(5-phospho-beta-D-ribosyl)-5'-AMP + H2O = 1-(5-phospho-beta-D-ribosyl)-5-[(5-phospho-beta-D-ribosylamino)methylideneamino]imidazole-4-carboxamide [RHEA:20049]
  1-(5-phospho-beta-D-ribosyl)-ATP + H2O = 1-(5-phospho-beta-D-ribosyl)-5'-AMP + diphosphate + H(+) [RHEA:22828]
Step 4 of 9: 1-(5-phosphoribosyl)-5-[(5-phosphoribosylamino)methylideneamino]imidazole-4-carboxamide isomerase (EC 5.3.1.16). Genes: hisA (SAMN02583745_02409, A0A1I0EIW2)
  1-(5-phospho-beta-D-ribosyl)-5-[(5-phospho-beta-D-ribosylamino)methylideneamino]imidazole-4-carboxamide = 5-[(5-phospho-1-deoxy-D-ribulos-1-ylimino)methylamino]-1-(5-phospho-beta-D-ribosyl)imidazole-4-carboxamide [RHEA:15469]
Step 5 of 9: imidazole glycerol-phosphate synthase (EC 4.3.2.10). Genes: hisF (SAMN02583745_02410, A0A1I0EII4)
  5-[(5-phospho-1-deoxy-D-ribulos-1-ylimino)methylamino]-1-(5-phospho-beta-D-ribosyl)imidazole-4-carboxamide + L-glutamine = D-erythro-1-(imidazol-4-yl)glycerol 3-phosphate + 5-amino-1-(5-phospho-beta-D-ribosyl)imidazole-4-carboxamide + L-glutamate + H(+) [RHEA:24793]
Step 5 of 9: imidazole glycerol-phosphate synthase (EC 4.3.2.10); glutaminase (EC 3.5.1.2). Genes: hisH (SAMN02583745_01098, A0A1I0B2V9)
  5-[(5-phospho-1-deoxy-D-ribulos-1-ylimino)methylamino]-1-(5-phospho-beta-D-ribosyl)imidazole-4-carboxamide + L-glutamine = D-erythro-1-(imidazol-4-yl)glycerol 3-phosphate + 5-amino-1-(5-phospho-beta-D-ribosyl)imidazole-4-carboxamide + L-glutamate + H(+) [RHEA:24793]
  L-glutamine + H2O = L-glutamate + NH4(+) [RHEA:15889]
Step 6 of 9: imidazoleglycerol-phosphate dehydratase (EC 4.2.1.19); histidinol-phosphatase (EC 3.1.3.15). Genes: hisB (SAMN02583745_01097, A0A1I0B2U2)
  D-erythro-1-(imidazol-4-yl)glycerol 3-phosphate = 3-(imidazol-4-yl)-2-oxopropyl phosphate + H2O [RHEA:11040]
  L-histidinol phosphate + H2O = L-histidinol + phosphate [RHEA:14465]
Step 7 of 9: histidinol-phosphate transaminase (EC 2.6.1.9). Genes: hisC (SAMN02583745_02546, A0A1I0EX78)
  L-histidinol phosphate + 2-oxoglutarate = 3-(imidazol-4-yl)-2-oxopropyl phosphate + L-glutamate [RHEA:23744]
Step 9 of 9: histidinol dehydrogenase (EC 1.1.1.23). Genes: hisD (SAMN02583745_02547, A0A1I0EWG2)
  L-histidinol + 2 NAD(+) + H2O = L-histidine + 2 NADH + 3 H(+) [RHEA:20641]
